# ABC transporters - Clostridium septicum
KEGG pathway csep02010
Organism: Clostridium septicum (Prokaryotes > Bacteria > Clostridia > Clostridium)
Genes are placed on KEGG's reference pathway by orthology. The organism may not use every step.
Class: Environmental Information Processing > Membrane transport

[Interactions and regulation (reference wiring, genes placed by orthology)]
  Orthophosphate is linked to the complex of pstB + pstA + pstC + CP523_01050 [pstS] (relation type not given).
  Sodium cation is linked to the complex of CP523_08060 [natA] + CP523_08055 [natB] (relation type not given).
  Spermidine/Putrescine is linked to the complex of CP523_02045 [potA] + CP523_02050 [potB] + CP523_02055 [potC] + CP523_02060 [potD]/CP523_03135 [potD] (relation type not given).
  Fe3+ is linked to the complex of CP523_00420 [afuC]/CP523_03320 [afuC] + CP523_00425 [afuB]/CP523_03325 [afuB] + CP523_00430 [afuA]/CP523_03330 [afuA] (relation type not given).
  Molybdate is linked to modB (relation type not given).
  L-Arginine/L-Lysine/L-Histidine is linked to the complex of CP523_06040 [artP] + CP523_06035 [artQ] + glnQ (relation type not given).
  S-Methyl-L-cysteine is linked to the complex of CP523_04185 [yxeO] + CP523_04190 [yxeM] (relation type not given).
  Maltose/Maltodextrin is linked to CP523_11025 [msmX] (relation type not given).
  Betaine/Choline/L-Proline is linked to the complex of CP523_06200 [opuA] + CP523_06205 [opuC] (relation type not given).
  Galactose oligosaccharide/Cyclomaltodextrin/Maltodextrin is linked to CP523_11025 [msmX] (relation type not given).
  Bacitracin is linked to the complex of CP523_12720 [braD] + CP523_12725 [braE] (relation type not given).
  Melibiose/Raffinose/Isomaltotriose is linked to CP523_11025 [msmX] (relation type not given).
  Mannitol/D-Sorbitol is linked to CP523_11025 [msmX] (relation type not given).
  D-Methionine is linked to the complex of CP523_11610 [metN] + CP523_11615 [metI] + CP523_11620 [metQ] (relation type not given).
  Sucrose/Maltose/alpha,alpha-Trehalose is linked to CP523_11025 [msmX] (relation type not given).
  Aldotetraouronic acid is linked to the complex of CP523_05450 [lplC] + CP523_05455 [lplB] + CP523_05420 [lplA]/CP523_05440 [lplA]/CP523_15110 [lplA] (relation type not given).
  Oligopeptide is linked to the complex of CP523_14495 [oppF] + CP523_14490 [oppD] + CP523_14485 [oppC] + CP523_14480 [oppB] + CP523_09735 [oppA]/CP523_14500 [oppA] (relation type not given).
  N-Acetyl-D-glucosamine is linked to the complex of CP523_06960 [ngcG] + CP523_06965 [ngcF] + CP523_06950 [ngcE] (relation type not given).
  Cellobiose is linked to CP523_11025 [msmX] (relation type not given).
  alpha-1,5-L-Arabinobiose/alpha-1,5-L-Arabinotriose/alpha-1,5-L-Arabinotetraose is linked to CP523_11025 [msmX] (relation type not given).
  Chitobiose is linked to CP523_11025 [msmX] (relation type not given).
  D-Glucose/D-Mannose is linked to CP523_11025 [msmX] (relation type not given).
  Adenosine/Inosine/Uridine is linked to the complex of CP523_03460 [bmpA] + CP523_03445 [nupC] + CP523_03455 [nupA] + CP523_03450 [nupB] (relation type not given).
  Zinc cation is linked to the complex of CP523_02880 [znuC] + CP523_02885 [znuB] + CP523_10505 [znuA] (relation type not given).
  Methyl beta-D-galactoside is linked to the complex of CP523_14720 [mglA] + CP523_14725 [mglC] + CP523_14715 [mglB]/CP523_14745 [mglB] (relation type not given).
  AI-2/D-Ribose/D-Xylose is linked to the complex of CP523_03510 [rbsA] + CP523_03505 [rbsC] + CP523_03500 [rbsB] (relation type not given).
  Cobalt ion is linked to the complex of CP523_01430 [cbiQ] + CP523_01440 [cbiM] + CP523_01435 [cbiN] (relation type not given).
  Nickel is linked to the complex of CP523_01430 [cbiQ] + CP523_01440 [cbiM] (relation type not given).
  Biotin is linked to CP523_06945 [bioY] (relation type not given).
  Biotin is linked to the complex of CP523_09140 [ecfT]/CP523_12820 [ecfT] + CP523_09130 [ecfA1] + CP523_06945 [bioY] + CP523_09135 [ecfA2] (relation type not given).

[Genes]
  modB (CP523_15660): molybdate ABC transporter permease subunit [K02018]
  CP523_00430: Fe(3+) ABC transporter substrate-binding protein [K02012]
  CP523_03330: iron ABC transporter substrate-binding protein [K02012]
  CP523_00425: iron ABC transporter [K02011]
  CP523_03325: iron ABC transporter permease [K02011]
  CP523_00420: ABC transporter ATP-binding protein [K02010; EC 7.2.2.7]
  CP523_03320: ABC transporter ATP-binding protein [K02010; EC 7.2.2.7]
  CP523_02060: spermidine/putrescine ABC transporter substrate-binding protein [K11069]
  CP523_03135: spermidine/putrescine ABC transporter substrate-binding protein [K11069]
  CP523_02055: ABC transporter permease [K11070]
  CP523_02050: ABC transporter permease [K11071]
  CP523_02045: ABC transporter ATP-binding protein [K11072; EC 7.6.2.11]
  CP523_06205: glycine/betaine ABC transporter substrate-binding protein [K05845]
  CP523_06200: glycine/betaine ABC transporter ATP-binding protein [K05847; EC 7.6.2.9]
  CP523_11025: sugar ABC transporter ATP-binding protein [K10112; EC 7.5.2.-]
  CP523_05420: ABC transporter substrate-binding protein [K17318]
  CP523_05440: ABC transporter substrate-binding protein [K17318]
  CP523_15110: hypothetical protein [K17318]
  CP523_05455: sugar ABC transporter permease [K17319]
  CP523_05450: carbohydrate ABC transporter permease [K17320]
  CP523_06950: carbohydrate ABC transporter substrate-binding protein [K10200]
  CP523_06965: ABC transporter permease [K10201]
  CP523_06960: carbohydrate ABC transporter permease [K10202]
  CP523_03460: BMP family ABC transporter substrate-binding protein [K07335]
  CP523_03450: ABC transporter permease [K23535]
  CP523_03445: ABC transporter permease [K23536]
  CP523_03455: ABC transporter ATP-binding protein [K23537]
  CP523_03500: D-ribose ABC transporter substrate-binding protein [K10439]
  CP523_03505: ribose ABC transporter permease [K10440]
  CP523_03510: D-xylose ABC transporter ATP-binding protein [K10441; EC 7.5.2.7]
  CP523_03515: D-ribose pyranase [K06726; EC 5.4.99.62]
  CP523_14715: galactose ABC transporter substrate-binding protein [K10540]
  CP523_14745: galactose ABC transporter substrate-binding protein [K10540]
  CP523_14725: galactose/methyl galactoside ABC transporter permease MglC [K10541]
  CP523_14720: galactose/methyl galactoside ABC transporter ATP-binding protein MglA [K10542; EC 7.5.2.11]
  CP523_01050: phosphate ABC transporter substrate-binding protein [K02040]
  pstC (CP523_01045): phosphate ABC transporter permease subunit PstC [K02037]
  pstA (CP523_01040): phosphate ABC transporter, permease protein PstA [K02038]
  pstB (CP523_01035): phosphate ABC transporter ATP-binding protein [K02036; EC 7.3.2.1]
  CP523_04190: amino acid ABC transporter [K16961]
  CP523_04185: amino acid ABC transporter ATP-binding protein [K16963]
  CP523_06040: amino acid ABC transporter [K23059]
  CP523_06035: arginine ABC transporter permease [K17077]
  glnQ (CP523_06030): glutamine ABC transporter ATP-binding protein [K23060; EC 7.4.2.1]
  CP523_11620: methionine ABC transporter substrate-binding protein [K02073]
  CP523_11615: methionine ABC transporter permease [K02072]
  CP523_11610: methionine ABC transporter ATP-binding protein [K02071]
  CP523_09735: peptide ABC transporter substrate-binding protein [K15580]
  CP523_14500: peptide ABC transporter substrate-binding protein [K15580]
  CP523_14480: ABC transporter permease [K15581]
  CP523_14485: ABC transporter permease [K15582]
  CP523_14490: ABC transporter ATP-binding protein [K15583]
  CP523_14495: ABC transporter ATP-binding protein [K10823]
  CP523_10505: ABC transporter substrate-binding protein [K09815]
  CP523_02885: metal ABC transporter permease [K09816]
  CP523_02880: metal ABC transporter ATP-binding protein [K09817; EC 7.2.2.20]
  CP523_01435: energy-coupling factor ABC transporter substrate-binding protein [K02009]
  CP523_01440: energy-coupling factor ABC transporter permease [K02007]
  CP523_01430: hypothetical protein [K02008]
  CP523_06945: biotin transporter BioY [K03523]
  CP523_09140: energy-coupling factor transporter transmembrane protein EcfT [K16785]
  CP523_12820: energy-coupling factor transporter transmembrane protein EcfT [K16785]
  CP523_09130: energy-coupling factor transporter ATPase [K16786; EC 7.-.-.-]
  CP523_09135: energy-coupling factor transporter ATPase [K16787; EC 7.-.-.-]
  CP523_08055: ABC transporter permease [K09696]
  CP523_08060: ABC transporter [K09697; EC 7.2.2.4]
  CP523_12725: ABC transporter permease [K19084]
  CP523_12720: ABC transporter ATP-binding protein [K19083]
  CP523_06480: ABC transporter permease [K09811]
  ftsE (CP523_06485): cell division ATP-binding protein FtsE [K09812]
  CP523_15540: hypothetical protein [K16919]
  CP523_15535: ABC transporter ATP-binding protein [K16921]
  CP523_12855: ABC transporter ATP-binding protein [K18887]
  CP523_12860: ABC transporter ATP-binding protein [K18888]
